# Selenocompound metabolism - Vagococcus intermedius
KEGG pathway vie00450
Organism: Vagococcus intermedius (Prokaryotes > Bacteria > Bacilli > Vagococcus)
The steps and any description are KEGG's general ones. This genome's genes are matched to them by orthology.
Class: Metabolism > Metabolism of other amino acids

Reactions
- L-Selenocysteine => L-Alanine + Hydrogen selenide. L-Selenocysteine + Reduced acceptor <=> Hydrogen selenide + L-Alanine + Acceptor (R03599, EC 4.4.1.16). Catalysed by cysteine desulfurase / selenocysteine lyase: OL234_09165.
- L-Seryl-tRNA(Sec) + Selenophosphoric acid => L-Selenocysteinyl-tRNA(Sec). L-Seryl-tRNA(Sec) + Selenophosphoric acid <=> L-Selenocysteinyl-tRNA(Sec) + Orthophosphate (R08219, EC 2.9.1.1). Catalysed by L-seryl-tRNA(Ser) seleniumtransferase: selA (OL234_04725), OL234_07665.
- L-Selenocystathionine => Selenohomocysteine. L-Selenocystathionine + H2O <=> Selenohomocysteine + Ammonia + Pyruvate (R04941, EC 4.4.1.13). Catalysed by cysteine-S-conjugate beta-lyase: OL234_04390.
- Selenohomocysteine => L-Selenomethionine. Selenohomocysteine + 5-Methyltetrahydropteroyltri-L-glutamate <=> L-Selenomethionine + Tetrahydropteroyltri-L-glutamate (R09365, EC 2.1.1.13). Catalysed by 5-methyltetrahydrofolate--homocysteine methyltransferase: OL234_07310.
- L-Selenomethionine => Selenomethionyl-tRNA(Met). ATP + L-Selenomethionine + tRNA(Met) <=> AMP + Diphosphate + Selenomethionyl-tRNA(Met) (R04773, EC 6.1.1.10). Catalysed by methionyl-tRNA synthetase: metG (OL234_00610).
- Selenite => Hydrogen selenide. Hydrogen selenide + 3 NADP+ + 3 H2O <=> Selenite + 3 NADPH + 5 H+ (R03596, EC 1.8.1.9). Catalysed by thioredoxin reductase (NADPH): OL234_03095, trxB (OL234_03895), OL234_04040.
- Methylselenic acid => Methaneselenol. 2 NADPH + 2 H+ + Methylselenic acid <=> 2 NADP+ + 2 H2O + Methaneselenol (R09372, EC 1.8.1.9). Catalysed by thioredoxin reductase (NADPH): OL234_03095, trxB, OL234_04040.
